Pathway: Valine, leucine and isoleucine degradation - Stenotrophomonas oahuensis
KEGG pathway sou00280
Organism: Stenotrophomonas oahuensis (Prokaryotes > Bacteria > other Gammaproteobacteria > Stenotrophomonas)
Genes are placed on KEGG's reference pathway by orthology. The organism may not use every step.
Class: Metabolism > Amino acid metabolism

## Leucine degradation, leucine => acetoacetate + acetyl-CoA (module M00036, complete in this genome)
Step 1: L-Leucine <=> 4-Methyl-2-oxopentanoate. L-Leucine + 2-Oxoglutarate <=> 4-Methyl-2-oxopentanoate + L-Glutamate (R01090, EC 2.6.1.42). Catalysed by branched-chain amino acid aminotransferase: PDM29_11300.
Step 2: 4-Methyl-2-oxopentanoate + Enzyme N6-(lipoyl)lysine => [Dihydrolipoyllysine-residue (2-methylpropanoyl)transferase] S-(3-methylbutanoyl)dihydrolipoyllysine. 4-Methyl-2-oxopentanoate + Thiamin diphosphate <=> 3-Methyl-1-hydroxybutyl-ThPP + CO2 (R07601, EC 1.2.4.4). Catalysed by 2-oxoisovalerate dehydrogenase E1 component subunit alpha: pdhA (PDM29_05565); 2-oxoisovalerate dehydrogenase E1 component subunit beta: PDM29_05570; 2-oxoisovalerate dehydrogenase E1 component: PDM29_20305. Then: 3-Methyl-1-hydroxybutyl-ThPP + Enzyme N6-(lipoyl)lysine <=> [Dihydrolipoyllysine-residue (2-methylpropanoyl)transferase] S-(3-methylbutanoyl)dihydrolipoyllysine + Thiamin diphosphate (R07602, EC 1.2.4.4). Catalysed by 2-oxoisovalerate dehydrogenase E1 component subunit alpha: pdhA; 2-oxoisovalerate dehydrogenase E1 component subunit beta: PDM29_05570; 2-oxoisovalerate dehydrogenase E1 component: PDM29_20305.
Step 3: [Dihydrolipoyllysine-residue (2-methylpropanoyl)transferase] S-(3-methylbutanoyl)dihydrolipoyllysine => 3-Methylbutanoyl-CoA + Enzyme N6-(dihydrolipoyl)lysine. 3-Methylbutanoyl-CoA + Enzyme N6-(dihydrolipoyl)lysine <=> CoA + [Dihydrolipoyllysine-residue (2-methylpropanoyl)transferase] S-(3-methylbutanoyl)dihydrolipoyllysine (R04097, EC 2.3.1.168). Catalysed by 2-oxoisovalerate dehydrogenase E2 component (dihydrolipoyl transacylase): PDM29_05580.
Step 4: Enzyme N6-(dihydrolipoyl)lysine => Enzyme N6-(lipoyl)lysine. Enzyme N6-(dihydrolipoyl)lysine + NAD+ <=> Enzyme N6-(lipoyl)lysine + NADH + H+ (R07618, EC 1.8.1.4). Catalysed by dihydrolipoyl dehydrogenase: lpdA (PDM29_04430), lpdA (PDM29_20280).
Step 5: From the product of step 3: 3-Methylbutanoyl-CoA => 3-Methylcrotonyl-CoA. 3-Methylbutanoyl-CoA + FAD <=> 3-Methylcrotonyl-CoA + FADH2 (R04095, EC 1.3.8.4). Catalysed by isovaleryl-CoA dehydrogenase: PDM29_08525.
Step 6: 3-Methylcrotonyl-CoA => 3-Methylglutaconyl-CoA. ATP + 3-Methylcrotonyl-CoA + HCO3- <=> ADP + Orthophosphate + 3-Methylglutaconyl-CoA (R04138, EC 6.4.1.4). Catalysed by 3-methylcrotonyl-CoA carboxylase alpha subunit: PDM29_08515; 3-methylcrotonyl-CoA carboxylase beta subunit: PDM29_08520.
Step 7: 3-Methylglutaconyl-CoA <=> (S)-3-Hydroxy-3-methylglutaryl-CoA. (S)-3-Hydroxy-3-methylglutaryl-CoA <=> 3-Methylglutaconyl-CoA + H2O (R02085, EC 4.2.1.18). Catalysed by methylglutaconyl-CoA hydratase: PDM29_16160.
Step 8: (S)-3-Hydroxy-3-methylglutaryl-CoA => Acetoacetate. (S)-3-Hydroxy-3-methylglutaryl-CoA <=> Acetyl-CoA + Acetoacetate (R01360, EC 4.1.3.4). Catalysed by hydroxymethylglutaryl-CoA lyase: PDM29_16155, PDM29_18095.

## Further reactions
  L-Leucine <=> 4-Methyl-2-oxopentanoate. L-Leucine + H2O + NAD+ <=> 4-Methyl-2-oxopentanoate + Ammonia + NADH + H+ (R01088, EC 1.4.1.9). Catalysed by leucine dehydrogenase: PDM29_01630.
  3-Methyl-2-oxobutanoic acid + Thiamin diphosphate => 2-Methyl-1-hydroxypropyl-ThPP. 3-Methyl-2-oxobutanoic acid + Thiamin diphosphate <=> 2-Methyl-1-hydroxypropyl-ThPP + CO2 (R07599, EC 1.2.4.4). Catalysed by 2-oxoisovalerate dehydrogenase E1 component subunit alpha: pdhA; 2-oxoisovalerate dehydrogenase E1 component subunit beta: PDM29_05570; 2-oxoisovalerate dehydrogenase E1 component: PDM29_20305.
  2-Methyl-1-hydroxypropyl-ThPP + Enzyme N6-(lipoyl)lysine <=> [Dihydrolipoyllysine-residue (2-methylpropanoyl)transferase] S-(2-methylpropanoyl)dihydrolipoyllysine + Thiamin diphosphate (R07600, EC 1.2.4.4). Catalysed by 2-oxoisovalerate dehydrogenase E1 component subunit alpha: pdhA; 2-oxoisovalerate dehydrogenase E1 component subunit beta: PDM29_05570; 2-oxoisovalerate dehydrogenase E1 component: PDM29_20305.
  (S)-3-Methyl-2-oxopentanoic acid + Thiamin diphosphate => 2-Methyl-1-hydroxybutyl-ThPP. (S)-3-Methyl-2-oxopentanoic acid + Thiamin diphosphate <=> 2-Methyl-1-hydroxybutyl-ThPP + CO2 (R07603, EC 1.2.4.4). Catalysed by 2-oxoisovalerate dehydrogenase E1 component subunit alpha: pdhA; 2-oxoisovalerate dehydrogenase E1 component subunit beta: PDM29_05570; 2-oxoisovalerate dehydrogenase E1 component: PDM29_20305.
  Enzyme N6-(lipoyl)lysine + 2-Methyl-1-hydroxybutyl-ThPP => [Dihydrolipoyllysine-residue (2-methylpropanoyl)transferase] S-(2-methylbutanoyl)dihydrolipoyllysine + Thiamin diphosphate. 2-Methyl-1-hydroxybutyl-ThPP + Enzyme N6-(lipoyl)lysine <=> [Dihydrolipoyllysine-residue (2-methylpropanoyl)transferase] S-(2-methylbutanoyl)dihydrolipoyllysine + Thiamin diphosphate (R07604, EC 1.2.4.4). Catalysed by 2-oxoisovalerate dehydrogenase E1 component subunit alpha: pdhA; 2-oxoisovalerate dehydrogenase E1 component subunit beta: PDM29_05570; 2-oxoisovalerate dehydrogenase E1 component: PDM29_20305.
  [Dihydrolipoyllysine-residue (2-methylpropanoyl)transferase] S-(2-methylbutanoyl)dihydrolipoyllysine => (S)-2-Methylbutanoyl-CoA + Enzyme N6-(dihydrolipoyl)lysine. (S)-2-Methylbutanoyl-CoA + Enzyme N6-(dihydrolipoyl)lysine <=> CoA + [Dihydrolipoyllysine-residue (2-methylpropanoyl)transferase] S-(2-methylbutanoyl)dihydrolipoyllysine (R03174, EC 2.3.1.168). Catalysed by 2-oxoisovalerate dehydrogenase E2 component (dihydrolipoyl transacylase): PDM29_05580.
  2-Methylbut-2-enoyl-CoA => (2S,3S)-3-Hydroxy-2-methylbutanoyl-CoA. (2S,3S)-3-Hydroxy-2-methylbutanoyl-CoA <=> 2-Methylbut-2-enoyl-CoA + H2O (R04204, EC 4.2.1.17). Catalysed by 3-hydroxyacyl-CoA dehydrogenase / enoyl-CoA hydratase / 3-hydroxybutyryl-CoA epimerase: PDM29_01775.
  (2S,3S)-3-Hydroxy-2-methylbutanoyl-CoA <=> 2-Methylacetoacetyl-CoA. (2S,3S)-3-Hydroxy-2-methylbutanoyl-CoA + NAD+ <=> 2-Methylacetoacetyl-CoA + NADH + H+ (R04203, EC 1.1.1.35). Catalysed by 3-hydroxyacyl-CoA dehydrogenase / enoyl-CoA hydratase / 3-hydroxybutyryl-CoA epimerase: PDM29_01775.
  2-Methylacetoacetyl-CoA => Propanoyl-CoA + Acetyl-CoA. Propanoyl-CoA + Acetyl-CoA <=> CoA + 2-Methylacetoacetyl-CoA (R00927, EC 2.3.1.16). Catalysed by acetyl-CoA acyltransferase: PDM29_15595.
  Acetyl-CoA <=> Acetoacetyl-CoA. 2 Acetyl-CoA <=> CoA + Acetoacetyl-CoA (R00238, EC 2.3.1.16, 2.3.1.9). Catalysed by acetyl-CoA C-acetyltransferase: PDM29_01645, PDM29_07960; acetyl-CoA acyltransferase: PDM29_15595.
  [Dihydrolipoyllysine-residue (2-methylpropanoyl)transferase] S-(2-methylpropanoyl)dihydrolipoyllysine => 2-Methylpropanoyl-CoA + Enzyme N6-(dihydrolipoyl)lysine. 2-Methylpropanoyl-CoA + Enzyme N6-(dihydrolipoyl)lysine <=> CoA + [Dihydrolipoyllysine-residue (2-methylpropanoyl)transferase] S-(2-methylpropanoyl)dihydrolipoyllysine (R02662, EC 2.3.1.168). Catalysed by 2-oxoisovalerate dehydrogenase E2 component (dihydrolipoyl transacylase): PDM29_05580.
  2-Methylprop-2-enoyl-CoA => (S)-3-Hydroxyisobutyryl-CoA. 2-Methylprop-2-enoyl-CoA + H2O <=> (S)-3-Hydroxyisobutyryl-CoA (R04224, EC 4.2.1.17). Catalysed by 3-hydroxyacyl-CoA dehydrogenase / enoyl-CoA hydratase / 3-hydroxybutyryl-CoA epimerase: PDM29_01775.
  (S)-3-Hydroxyisobutyrate <=> (S)-Methylmalonate semialdehyde. (S)-3-Hydroxyisobutyrate + NAD+ <=> (S)-Methylmalonate semialdehyde + NADH + H+ (R05066, EC 1.1.1.31). Catalysed by 3-hydroxyisobutyrate dehydrogenase: mmsB (PDM29_08685).
  3-Methylcrotonyl-CoA <=> 3-Hydroxyisovaleryl-CoA. 3-Hydroxyisovaleryl-CoA <=> 3-Methylcrotonyl-CoA + H2O (R04137, EC 4.2.1.17). Catalysed by 3-hydroxyacyl-CoA dehydrogenase / enoyl-CoA hydratase / 3-hydroxybutyryl-CoA epimerase: PDM29_01775.
  Acetoacetate <=> Acetoacetyl-CoA. Succinyl-CoA + Acetoacetate <=> Succinate + Acetoacetyl-CoA (R00410, EC 2.8.3.5). Catalysed by 3-oxoacid CoA-transferase subunit A: PDM29_10365; 3-oxoacid CoA-transferase subunit B: PDM29_10370.
  L-Valine <=> 3-Methyl-2-oxobutanoic acid. L-Valine + 2-Oxoglutarate <=> 3-Methyl-2-oxobutanoic acid + L-Glutamate (R01214, EC 2.6.1.42). Catalysed by branched-chain amino acid aminotransferase: PDM29_11300.
  L-Valine <=> 3-Methyl-2-oxobutanoic acid. L-Valine + H2O + NAD+ <=> 3-Methyl-2-oxobutanoic acid + Ammonia + NADH + H+ (R01434, EC 1.4.1.9). Catalysed by leucine dehydrogenase: PDM29_01630.
  2-Methyl-3-oxopropanoate => Propanoyl-CoA. 2-Methyl-3-oxopropanoate + CoA + NAD+ <=> Propanoyl-CoA + CO2 + NADH + H+ (R00922, EC 1.2.1.27). Catalysed by malonate-semialdehyde dehydrogenase (acetylating) / methylmalonate-semialdehyde dehydrogenase: PDM29_08665.
  L-Isoleucine <=> (S)-3-Methyl-2-oxopentanoic acid. L-Isoleucine + 2-Oxoglutarate <=> (S)-3-Methyl-2-oxopentanoic acid + L-Glutamate (R02199, EC 2.6.1.42). Catalysed by branched-chain amino acid aminotransferase: PDM29_11300.
  L-3-Aminoisobutanoate <=> (S)-Methylmalonate semialdehyde. L-Alanine + (S)-Methylmalonate semialdehyde <=> Pyruvate + L-3-Aminoisobutanoate (R04187, EC 2.6.1.18). Catalysed by beta-alanine--pyruvate transaminase: PDM29_14240.

## Modules complete in this genome
  Leucine degradation, leucine => acetoacetate + acetyl-CoA (M00036)
